A KEGG organism pathway
Organism: Flavobacterium indicum (Prokaryotes > Bacteria > Bacteroidota > Flavobacterium)
Genes are placed on KEGG's reference pathway by orthology. The organism may not use every step.

Reactions:
- Acetyl-CoA => Malonyl-CoA. ATP + Acetyl-CoA + HCO3- <=> ADP + Orthophosphate + Malonyl-CoA (R00742, EC 6.4.1.2). Catalysed by acetyl-CoA carboxylase, biotin carboxylase subunit: accC (KQS_12880); acetyl-CoA carboxylase carboxyl transferase subunit alpha: accA (KQS_04415); acetyl-CoA carboxylase carboxyl transferase subunit beta: accD (KQS_02400); acetyl-CoA carboxylase biotin carboxyl carrier protein: accB (KQS_12875).
- (S)-Methylmalonyl-CoA => (R)-Methylmalonyl-CoA. (R)-Methylmalonyl-CoA <=> (S)-Methylmalonyl-CoA (R02765, EC 5.1.99.1). Catalysed by methylmalonyl-CoA/ethylmalonyl-CoA epimerase: KQS_12840.
- (R)-Methylmalonyl-CoA <=> Succinyl-CoA (R00833, EC 5.4.99.2). Catalysed by methylmalonyl-CoA mutase: mutA (KQS_09810), mutB (KQS_09815).
- Succinate <=> Fumarate. Quinone + Succinate <=> Hydroquinone + Fumarate (R02164, EC 1.3.5.1). Catalysed by succinate dehydrogenase flavoprotein subunit: sdhA (KQS_13410); succinate dehydrogenase iron-sulfur subunit: sdhB (KQS_13405); succinate dehydrogenase cytochrome b subunit: sdhC (KQS_13415).
- Fumarate <=> (S)-Malate. (S)-Malate <=> Fumarate + H2O (R01082, EC 4.2.1.2). Catalysed by fumarate hydratase, class I: fumA (KQS_13655).
- Acetoacetyl-CoA => Acetyl-CoA. 2 Acetyl-CoA <=> CoA + Acetoacetyl-CoA (R00238, EC 2.3.1.9). Catalysed by acetyl-CoA C-acetyltransferase: KQS_06200.
- Oxaloacetate => (S)-Malate. (S)-Malate + NAD+ <=> Oxaloacetate + NADH + H+ (R00342, EC 1.1.1.37). Catalysed by malate dehydrogenase: mdh (KQS_07850).
- Succinate => Succinyl-CoA. ATP + Succinate + CoA <=> ADP + Orthophosphate + Succinyl-CoA (R00405, EC 6.2.1.5). Catalysed by succinyl-CoA synthetase alpha subunit: sucD (KQS_07025); succinyl-CoA synthetase beta subunit: sucC (KQS_05630).
- 2-Oxoglutarate => Isocitrate. Isocitrate + NADP+ <=> 2-Oxoglutarate + CO2 + NADPH + H+ (R00267, EC 1.1.1.42). Catalysed by isocitrate dehydrogenase: icd2 (KQS_04390), icd1 (KQS_07990).
- Isocitrate => cis-Aconitate. Isocitrate <=> cis-Aconitate + H2O (R01900, EC 4.2.1.3). Catalysed by aconitate hydratase: acnA (KQS_10245); aconitate hydratase 2 / 2-methylisocitrate dehydratase: KQS_10250.
- cis-Aconitate => Citrate. Citrate <=> cis-Aconitate + H2O (R01325, EC 4.2.1.3). Catalysed by aconitate hydratase: acnA; aconitate hydratase 2 / 2-methylisocitrate dehydratase: KQS_10250.
- 10-Formyltetrahydrofolate => 5,10-Methenyltetrahydrofolate. 5,10-Methenyltetrahydrofolate + H2O <=> 10-Formyltetrahydrofolate + H+ (R01655, EC 3.5.4.9). Catalysed by methylenetetrahydrofolate dehydrogenase (NADP+) / methenyltetrahydrofolate cyclohydrolase: folD (KQS_10295).
- 5,10-Methenyltetrahydrofolate => 5,10-Methylenetetrahydrofolate. 5,10-Methylenetetrahydrofolate + NADP+ <=> 5,10-Methenyltetrahydrofolate + NADPH (R01220, EC 1.5.1.5). Catalysed by methylenetetrahydrofolate dehydrogenase (NADP+) / methenyltetrahydrofolate cyclohydrolase: folD.
- 5,10-Methylenetetrahydrofolate => 5-Methyltetrahydrofolate. 5-Methyltetrahydrofolate + NAD+ <=> 5,10-Methylenetetrahydrofolate + NADH + H+ (R07168, EC 1.5.1.54). Catalysed by methylenetetrahydrofolate reductase (NADH): metF (KQS_02460).
- Acetate => Acetyl-CoA. ATP + Acetate + CoA <=> AMP + Diphosphate + Acetyl-CoA (R00235, EC 6.2.1.1). Catalysed by acetyl-CoA synthetase: acsA (KQS_06900).

The pathway described above: Carbon fixation pathways in prokaryotes - Flavobacterium indicum
KEGG pathway fin00720
Class: Metabolism > Energy metabolism

Carbon fixation is an important pathway for autotrophs living in various environments. Plants and cyanobacteria fix CO2 as organic compounds using solar energy mainly by the reductive pentose phosphate cycle (also called Calvin cycle, Calvin-Benson cycle, or Calvin-Benson-Bassham cycle). There are, at least, five additional carbon fixation pathways known to exist in autotrophic bacteria and archaea, which differ in reducing compounds, energy source, and oxygen sensitivity of enzymes. (i) The reductive citric acid cycle (Arnon-Buchanan cycle) is found in microaerophiles and anaerobes, such as green sulfur bacteria. In one complete turn of this cycle, four molecules of CO2 are fixed by the enzymes that are sensitive to oxygen, resulting in the production of one molecule of oxaloacetate, which is itself an intermediate of the cycle. (ii) The reductive acetyl-CoA pathway (Wood-Ljungdahl pathway) is found in strictly anaerobic bacteria and archaea (Proteobacteria, Planctomycetes, Spirochaetes, and Euryarchaeota), some of which are methane-forming. A bifunctional enzyme, carbon monoxide dehydrogenase/acetyl-CoA synthase, catalyzes the reactions from CO2 to CO and from CO2 to a methyl group, and then to generate acetyl-CoA. (iii) The 3-hydroxypropionate bicycle is found in some green non-sulphur bacteria of the family Chloroflexaceae. In one complete turn of this bicycle, three molecules of bicarbonate are converted into one molecule of pyruvate. In addition, this bicycle provides the secondary benefit of useful intermediates for biosynthesis: acetyl-CoA, glyoxylate, and succinyl-CoA. (iv) The hydroxypropionate-hydroxybutyrate cycle is found in aerobic Crenarchaeota, Acidianus, Metallosphaera, and Sulfolobales. Some of the intermediates and the carboxylation reactions are the same as in the 3-hydroxypropionate bicycle. One complete turn of this cycle generates two molecules of acetyl-CoA, one of which is reutilized in the the cycle and the other is removed for cell material biosynthesis. (v) The dicarboxylate-hydroxybutyrate cycle was named after its intermediates: succinate (a kind of dicarboxylate) and hydroxybutyrate. This cycle has been found only in Ignicoccus hospitals, a strictly anaerobic hyperthermophilic archaea. Recent genome study suggests that this cycle may exist in Desulfurococcales (to which Ignicoccus belongs) and Thermoproteales (a taxon close to the origin of archaea). The first half of the cycle, from acetyl-CoA to succinate-CoA, corresponds to the reductive citric acid cycle and the latter half of the cycle, from succinate-CoA to two molecules of acetyl-CoA, corresponds to the hydroxypropionate-hydroxybutyrate cycle.
